Tetracycline biosynthesis in Mycobacterium intracellulare MOTT-64
Subsystem of Path2Models BMID000000140280, a genome-scale metabolic model of Mycobacterium intracellulare MOTT-64. It holds 1 reaction and 3 genes.
The model assigns no subsystems; reactions are grouped by the KEGG pathway of their KEGG reaction, so a group may be only a fragment of its pathway. Arrows are two-way because the pipeline did not curate directions.

reaction | equation | compartment | EC | gene rule | PMID
Acetyl-CoA:carbon-dioxide ligase (ADP-forming) | H(+) + malonyl-CoA(5-) + ADP + phosphate ⇌ acetyl-CoA(4-) + ATP + bicarbonate | intracellular | 6.4.1.2 | OCQ_RS04505 or OCQ_RS07440 or OCQ_RS20705 | -

Genes: OCQ_RS04505, OCQ_RS07440, OCQ_RS20705